Betaine biosynthesis via choline pathway in Rhodinocichla rosea

Class: Amine and polyamine biosynthesis. Proteins placed by automatic annotation (unreviewed entries).

Sub-pathway: betaine aldehyde from choline (cytochrome c reductase route)
Step 1 of 1: choline dehydrogenase (EC 1.1.99.1). Genes: Chdh (RHOROS_R07428, A0A7K8RCU1)
  choline + A = betaine aldehyde + AH2 [RHEA:17433]
